Pathway: Biosynthesis of siderophore group nonribosomal peptides - Paracoccus ferrooxidans
KEGG pathway pfeo01053
Organism: Paracoccus ferrooxidans (Prokaryotes > Bacteria > Alphaproteobacteria > Paracoccus)
Projected from a reference pathway through KEGG orthologs, so not all of it need apply to this organism.
Class: Metabolism > Metabolism of terpenoids and polyketides

## Reactions
- Chorismate <=> Isochorismate (R01717, EC 5.4.4.2). Catalysed by isochorismate synthase: E3U26_06430.
- Isochorismate => (2S,3S)-2,3-Dihydro-2,3-dihydroxybenzoate. Isochorismate + H2O <=> (2S,3S)-2,3-Dihydro-2,3-dihydroxybenzoate + Pyruvate (R03037, EC 3.3.2.1). Catalysed by bifunctional isochorismate lyase / aryl carrier protein: E3U26_06425.
- (2S,3S)-2,3-Dihydro-2,3-dihydroxybenzoate => 2,3-Dihydroxybenzoate. (2S,3S)-2,3-Dihydro-2,3-dihydroxybenzoate + NAD+ <=> 2,3-Dihydroxybenzoate + NADH + H+ (R01505, EC 1.3.1.28). Catalysed by 2,3-dihydro-2,3-dihydroxybenzoate dehydrogenase: E3U26_06420.
- 2,3-Dihydroxybenzoate => Enterochelin. 6 ATP + 3 2,3-Dihydroxybenzoate + 3 L-Serine <=> Enterochelin + 6 AMP + 6 Diphosphate (R07644, EC 6.3.2.14). Catalysed by bifunctional isochorismate lyase / aryl carrier protein: E3U26_06425; 2,3-dihydroxybenzoate---[aryl-carrier protein] ligase: entE (E3U26_06410); L-serine---[L-seryl-carrier protein] ligase: E3U26_06405, E3U26_09545.
- Isochorismate => Salicylate. Isochorismate <=> Salicylate + Pyruvate (R06602, EC 4.2.99.21). Catalysed by isochorismate pyruvate lyase: E3U26_05560.
